Erythritol degradation in Octadecabacter temperatus

Class: Carbohydrate metabolism. Proteins placed by automatic annotation (unreviewed entries).

Member: L-erythrulose-1-phosphate isomerase (EC 5.3.1.33). Genes: tpiA (OSB_17510, A0A0K0Y5X4)
  L-erythrulose 1-phosphate = D-erythrulose 4-phosphate [RHEA:49588]
